# Sulfur relay system - Diaphorobacter nitroreducens
KEGG pathway dpy04122
Organism: Diaphorobacter nitroreducens (Prokaryotes > Bacteria > Betaproteobacteria > Diaphorobacter)
The steps and any description are KEGG's general ones. This genome's genes are matched to them by orthology.
Class: Genetic Information Processing > Folding, sorting and degradation

Ubiquitin and ubiquitin-like proteins (Ubls) are signalling messengers that control many cellular functions, such as cell proliferation, apoptosis, and DNA repair. It is suggested that Ub-protein modification evolved from prokaryotic sulfurtransfer systems. Molybdenum cofactor (Moco) and thiamin are sulfur-containing cofactors whose biosynthesis includes a key sulfur transfer step that uses unique sulfur carrier proteins, MoaD and ThiS. Ubiquitin, MoaD, and ThiS are all structurally related proteins whose C-termini are activated through adenylation by homologous E1-like enzymes. s2T biosynthesis may share similar chemistry with Moco and thiamin synthesis. In Saccharomyces cerevisiae, Urm1 and Uba4 function as part of a ubl protein conjugation system, though they have sequence homology to bacterial sulfur-transfer enzymes and the ability to function in sulfur transfer.

[Interactions and regulation (reference wiring, genes placed by orthology)]
- Key: -> activation, -| inhibition, => induced expression, =| repressed expression, --- binding, -+- dissociation, ..> indirect effect, -/- lost interaction, ... state change.
- BA022_05910 [iscS] -> BA022_10040 [TST]/BA022_02950 [TST]
- BA022_05910 [iscS] -> BA022_01775 [tusA]
- BA022_00985 [moaD]/BA022_16115 [moaD] --- BA022_18200 [moeB]
- BA022_00985 [moaD]/BA022_16115 [moaD] -> BA022_01000 [MOCS2B]
- BA022_05910 [iscS] -> BA022_18200 [moeB]

[Genes]
- BA022_05910: cysteine desulfurase IscS [K04487; EC 2.8.1.7]
- BA022_10040: 3-mercaptopyruvate sulfurtransferase [K01011; EC 2.8.1.1, 2.8.1.2]
- BA022_02950: sulfurtransferase [K01011; EC 2.8.1.1, 2.8.1.2]
- BA022_01775: hypothetical protein [K04085; EC 2.8.1.-]
- BA022_15320: tRNA 2-thiouridine(34) synthase MnmA [K00566; EC 2.8.1.13]
- BA022_01000: molybdenum cofactor biosynthesis protein MoaE [K03635; EC 2.8.1.12]
- BA022_03390: cyclic pyranopterin phosphate synthase [K03639; EC 4.1.99.22]
- BA022_00985: molybdopterin converting factor subunit 1 [K03636]
- BA022_16115: molybdopterin synthase sulfur carrier subunit [K03636]
- BA022_18200: molybdopterin biosynthesis protein MoeB [K21029; EC 2.7.7.80]
- BA022_15465: molybdenum cofactor biosynthesis protein C [K03637; EC 4.6.1.17]
- BA022_09950: molybdopterin adenylyltransferase [K03831; EC 2.7.7.75]
- BA022_03550: thiamine biosynthesis protein ThiS [K03154]
